Organism: Malus domestica
Source: MapMan bin assignment (PLAZA 5.0)

Genes assigned to this bin (3):
- MD15G1048300
- MD15G1048100
- MD08G1073200

MapMan bin: Multi-process regulation > G-protein-dependent signalling > G-protein coupled receptor (GPCR)
Identifier: 27.9.1
Parent bin: Multi-process regulation > G-protein-dependent signalling
